Isopentenyl diphosphate biosynthesis via mevalonate pathway in [Borrelia] chilensis

Class: Isoprenoid biosynthesis. Proteins placed by automatic annotation (unreviewed entries).

Other members. Genes: OY14_03445 (A0A0A7UW15)
